Histidine metabolism in unclassified Succinatimonas (metagenomic species pangenome msp_1526)
Subsystem of Gut microbiome atlas model msp_1526, a genome-scale metabolic model of unclassified Succinatimonas (metagenomic species pangenome msp_1526). It holds 7 reactions.
The model file names no subsystems; reactions are grouped by the subsystem or pathway that their identifiers have in BiGG, VMH, KEGG or MetaCyc, so a group may be only a fragment of its pathway.

1. 1-(5-Phospho-D-ribosyl)-ATP:pyrophosphate phosphoribosyl-transferase (rxn00789), EC 2.4.2.17
   ATP + PRPP => PPi + Phosphoribosyl-ATP  (cytosol)

2. L-Histidinol-phosphate phosphohydrolase (rxn02160), EC 3.1.3.15
   H2O + L-histidinol-phosphate => Phosphate + H+ + L-Histidinol  (cytosol)

3. 5-Amino-2-oxopentanoate:2-oxoglutarate aminotransferase (rxn02320), EC 2.6.1.9
   2-Oxoglutarate + L-histidinol-phosphate <=> L-Glutamate + imidazole acetol-phosphate  (cytosol)

4. Imidazole acetaldehyde:NAD+ oxidoreductase (rxn02853), EC 1.2.1.3
   H2O + NAD + Imidazole acetaldehyde => NADH + 2 H+ + 4-Imidazoleacetate  (cytosol)

5. N-(5'-Phospho-D-ribosylformimino)-5-amino-1- (rxn03175), EC 5.3.1.16
   phosphoribosylformiminoaicar-phosphate <=> phosphoribulosylformimino-AICAR-phosphate  (cytosol)

6. Imidazole-glycerol-3-phosphate synthase (rxn03135), EC 2.4.2.-, 4.1.3.-, 4.3.2.10
   L-Glutamine + phosphoribulosylformimino-AICAR-phosphate => L-Glutamate + H+ + D-erythro-imidazol-glycerol-phosphate + AICAR  (cytosol)

7. D-erythro-1-(Imidazol-4-yl)glycerol 3-phosphate hydro-lyase (rxn02473), EC 4.2.1.19
   D-erythro-imidazol-glycerol-phosphate => H2O + imidazole acetol-phosphate  (cytosol)